# alpha-Linolenic acid metabolism - Streptomyces nitrosporeus
KEGG pathway snk00592
Organism: Streptomyces nitrosporeus (Prokaryotes > Bacteria > Actinomycetota > Streptomyces)
Derived from the reference map by orthology, which does not show that the pathway is active here.
Class: Metabolism > Lipid metabolism

Reactions
- OPC8-CoA => trans-2-Enoyl-OPC8-CoA. OPC8-CoA + FAD <=> trans-2-Enoyl-OPC8-CoA + FADH2 (R07888, EC 1.3.3.6). Catalysed by acyl-CoA oxidase: CP967_32290.
- 3-Oxo-OPC8-CoA => OPC6-CoA. OPC6-CoA + Acetyl-CoA <=> CoA + 3-Oxo-OPC8-CoA (R07891, EC 2.3.1.16). Catalysed by acetyl-CoA acyltransferase: CP967_05840.
- OPC6-CoA => trans-2-Enoyl-OPC6-CoA. OPC6-CoA + FAD <=> trans-2-Enoyl-OPC6-CoA + FADH2 (R07892, EC 1.3.3.6). Catalysed by acyl-CoA oxidase: CP967_32290.
- 3-Oxo-OPC6-CoA => OPC4-CoA. OPC4-CoA + Acetyl-CoA <=> CoA + 3-Oxo-OPC6-CoA (R07895, EC 2.3.1.16). Catalysed by acetyl-CoA acyltransferase: CP967_05840.
- OPC4-CoA => trans-2-Enoyl-OPC4-CoA. OPC4-CoA + FAD <=> trans-2-Enoyl-OPC4-CoA + FADH2 (R07896, EC 1.3.3.6). Catalysed by acyl-CoA oxidase: CP967_32290.
- 3-Oxo-OPC4-CoA => (+)-7-Isojasmonic acid CoA. (+)-7-Isojasmonic acid CoA + Acetyl-CoA <=> CoA + 3-Oxo-OPC4-CoA (R07899, EC 2.3.1.16). Catalysed by acetyl-CoA acyltransferase: CP967_05840.

Compounds on the reference map, across all species
Phosphatidylcholine; (9S,13S,15Z)-12-Oxophyto-10,15-dienoate; (9Z,15Z)-(13S)-12,13-Epoxyoctadeca-9,11,15-trienoic acid; (9S,13S,15Z)-12-Oxo-10,11-dihydrophyto-15-enoate; 13(S)-HPOT; (9Z,12Z,15Z)-Octadecatrienoic acid; (-)-Jasmonic acid; 3-Hexenol; Methyl jasmonate; Stearidonic acid; Traumatic acid; Traumatin; 3-Hexenal; 12-Oxo-9(Z)-dodecenoic acid; 13(S)-HOT; (+)-7-Isojasmonic acid; (+)-7-Isomethyljasmonate; Etherolenic acid; Colnelenic acid; 9(S)-HPOT; 9-Oxononanoic acid; 3,6-Nonadienal; 9,10-EOT; 10-OPDA; 9(S)-HOT; OPC8-CoA; trans-2-Enoyl-OPC8-CoA; 3-Oxo-OPC8-CoA; OPC6-CoA; trans-2-Enoyl-OPC6-CoA; 3-Oxo-OPC6-CoA; OPC4-CoA; trans-2-Enoyl-OPC4-CoA; 3-Oxo-OPC4-CoA; (+)-7-Isojasmonic acid CoA; 2(R)-HPOT; 2(R)-HOT; Heptadecatrienal; Norlinolenic acid; Volicitin; 17-Hydroxylinolenic acid; (3Z)-Hex-3-en-1-yl acetate; 9-Hydroxy-12-oxo-10(E),15(Z)-octadecadienoic acid; 9-Hydroxy-12-oxo-15(Z)-octadecenoic acid
